AGORA2 Streptococcus salivarius ERR2221359: Terpenoid backbone biosynthesis
Organism: Streptococcus salivarius ERR2221359
9 reactions.

1. 1-deoxy-D-xylulose 5-phosphate synthase (DXPS), EC 4.1.3.37
   Glyceraldehyde 3-phosphate + proton + Pyruvate → Carbon dioxide + 1-deoxy-D-xylulose 5-phosphate  (cytosol)

2. 1-deoxy-D-xylulose reductoisomerase (DXPRIi), EC 1.1.1.267
   1-deoxy-D-xylulose 5-phosphate + proton + Nicotinamide adenine dinucleotide phosphate - reduced → 2-C-methyl-D-erythritol 4-phosphate + Nicotinamide adenine dinucleotide phosphate  (cytosol)

3. 2-C-methyl-D-erythritol 4-phosphate cytidylyltransferase (MEPCT), EC 2.7.7.60
   2-C-methyl-D-erythritol 4-phosphate + CTP + proton → 4-(cytidine 5-diphospho)-2-C-methyl-D-erythritol + Diphosphate  (cytosol)

4. 4-(cytidine 5-diphospho)-2-C-methyl-D-erythritol kinase (CDPMEK), EC 2.7.1.148
   4-(cytidine 5-diphospho)-2-C-methyl-D-erythritol + ATP → 2-phospho-4-(cytidine 5-diphospho)-2-C-methyl-D-erythritol + ADP + proton  (cytosol)

5. 2-C-methyl-D-erythritol 2,4-cyclodiphosphate synthase (MECDPS), EC 4.6.1.12
   2-phospho-4-(cytidine 5-diphospho)-2-C-methyl-D-erythritol → 2-C-methyl-D-erythritol 2,4-cyclodiphosphate + CMP  (cytosol)

6. 2C-methyl-D-erythritol 2,4 cyclodiphosphate dehydratase (MECDPDH2), EC 1.17.7.1
   2-C-methyl-D-erythritol 2,4-cyclodiphosphate + Nicotinamide adenine dinucleotide - reduced → 1-hydroxy-2-methyl-2-(E)-butenyl 4-diphosphate + Water + Nicotinamide adenine dinucleotide  (cytosol)

7. 1-hydroxy-2-methyl-2-(E)-butenyl 4-diphosphate reductase (dmpp) (DMPPS), EC 1.17.1.2
   1-hydroxy-2-methyl-2-(E)-butenyl 4-diphosphate + proton + Nicotinamide adenine dinucleotide - reduced → Dimethylallyl diphosphate + Water + Nicotinamide adenine dinucleotide  (cytosol)

8. prenyl transferase (PREN), EC 2.5.1.30
   Farnesyl diphosphate + 4 Isopentenyl diphosphate → all-trans-Heptaprenyl diphosphate + 4 Diphosphate  (cytosol)

9. all-trans-Heptaprenyltransferase (HETT), EC 2.5.1.90
   all-trans-Heptaprenyl diphosphate + Isopentenyl diphosphate → all-trans-Octaprenyl diphosphate + Diphosphate  (cytosol)